PREB
Organism: Homo sapiens
Evidence: text mining, prediction, high-throughput screens or automatic expansion of pathway diagrams; not curated as such by hand
Identifier: Q9HCU5
Protein name: Guanine nucleotide-exchange factor SEC12

Text-mined or predicted regulation:
1. PREB (Guanine nucleotide-exchange factor SEC12) induces transcription of PREB [ExTRI; PMID 10194769, 18755803, 18801336, 19267880, 19382911, 19426980]
2. EBF1 (Transcription factor COE1) induces transcription of PREB [ExTRI; PMID 11994467, 15544702, 8491377]
3. TCF3 (Transcription factor E2-alpha) induces transcription of PREB [ExTRI; PMID 10500199, 11994467]
4. MAZ (Myc-associated zinc finger protein) induces transcription of PREB [ExTRI; PMID 15094381]
5. NFKB1 complex induces transcription of PREB [ExTRI; PMID 7926758]
6. NFKB1+NFKB2 complex induces transcription of PREB [ExTRI; PMID 7926758]
7. NFKB1+REL complex induces transcription of PREB [ExTRI; PMID 7926758]
8. NFKB1+RELA complex induces transcription of PREB [ExTRI; PMID 7926758]
9. NFKB1+RELB complex induces transcription of PREB [ExTRI; PMID 7926758]
10. NFKB2 complex induces transcription of PREB [ExTRI; PMID 7926758]
11. NFKB2+REL complex induces transcription of PREB [ExTRI; PMID 7926758]
12. NFKB2+RELA complex induces transcription of PREB [ExTRI; PMID 7926758]
13. NFKB2+RELB complex induces transcription of PREB [ExTRI; PMID 7926758]
14. PBX1 (Pre-B-cell leukemia transcription factor 1) induces transcription of PREB [ExTRI; PMID 10500199]
15. POU1F1 (Pituitary-specific positive transcription factor 1) induces transcription of PREB [ExTRI; PMID 10194769]
16. REL complex induces transcription of PREB [ExTRI; PMID 7926758]
17. REL (Proto-oncogene c-Rel) induces transcription of PREB [ExTRI; PMID 7926758]
18. RELA complex induces transcription of PREB [ExTRI; PMID 7926758]
19. RELA+RELB complex induces transcription of PREB [ExTRI; PMID 7926758]
20. RELB complex induces transcription of PREB [ExTRI; PMID 7926758]
21. REL+RELA complex induces transcription of PREB [ExTRI; PMID 7926758]
22. REL+RELB complex induces transcription of PREB [ExTRI; PMID 7926758]
23. SPIC (Transcription factor Spi-C) induces transcription of PREB [ExTRI; PMID 16887979]
24. Transcription factors without a cited paper, each regulates transcription of PREB: CEBPA [RegNetwork, TRED, DoRothEA confidence D]; CTCF, ESR1, ETS1, ZNF263 [PAZAR, DoRothEA confidence D]; E2F4 [ARACNe-GTEx, PAZAR, DoRothEA confidence D]; NRF1, YY1 [ENCODE-proximal]